Organism: Carica papaya
Source: MapMan bin assignment (PLAZA 5.0)

Genes assigned to this bin (1):
- Cpa.g.sc53.128

MapMan bin: Protein biosynthesis > ribosome biogenesis > rRNA biosynthesis > post-transcriptional rRNA modification > pseudouridylation > rRNA pseudouridine synthase (RsuA)
Identifier: 17.1.1.2.2.2
Parent bin: Protein biosynthesis > ribosome biogenesis > rRNA biosynthesis > post-transcriptional rRNA modification > pseudouridylation
